7-cyano-7-deazaguanine biosynthesis in Capnocytophaga ochracea DSM 7271

Class: Purine metabolism. Proteins placed by automatic annotation (unreviewed entries).

Member: 6-carboxytetrahydropterin synthase (EC 4.1.2.50). Genes: Coch_0617 (C7M7L8)
  7,8-dihydroneopterin 3'-triphosphate + H2O = 6-carboxy-5,6,7,8-tetrahydropterin + triphosphate + acetaldehyde + 2 H(+) [RHEA:27966]
Member: 7-carboxy-7-deazaguanine synthase (EC 4.3.99.3). Genes: queE (Coch_0659, C7M7W1)
  6-carboxy-5,6,7,8-tetrahydropterin + H(+) = 7-carboxy-7-carbaguanine + NH4(+) [RHEA:27974]
